# Cell division > meiotic recombination > meiotic initiation

Organism: Oryza sativa Japonica Group
Source: MapMan bin assignment (MapMan store resource 541)

Cell division > meiotic recombination > meiotic initiation > regulatory protein (DYAD/SWI1) (3):
LOC107277282 LOC4333586 LOC_Os12g42820

Cell division > meiotic recombination > meiotic initiation > transcription factor (MMD1/DUET) (1):
LOC4333910

Cell division > meiotic recombination > meiotic initiation > homolog pairing factor (ASY1) (3):
- LOC107277166 (meiosis-specific protein PAIR2-like)
- LOC4347514 (meiosis-specific protein PAIR2-like)
- LOC4352745 (uncharacterized LOC4352745)

Cell division > meiotic recombination > meiotic initiation > chromosome axis protein (ASY3) (1):
- LOC4348581 (meiosis-specific protein PAIR3-like)

Cell division > meiotic recombination > meiotic initiation > chromosome axis protein (ASY4) (3):
LOC107275867, LOC4334713, LOC9267197

Identifier: 13.3.1
Parent bin: Cell division > meiotic recombination
Child terms with annotated genes: Cell division > meiotic recombination > meiotic initiation > regulatory protein (DYAD/SWI1) (3); Cell division > meiotic recombination > meiotic initiation > transcription factor (MMD1/DUET) (1); Cell division > meiotic recombination > meiotic initiation > homolog pairing factor (ASY1) (3); Cell division > meiotic recombination > meiotic initiation > chromosome axis protein (ASY3) (1); Cell division > meiotic recombination > meiotic initiation > chromosome axis protein (ASY4) (3)
